Organism: Apostasia shenzhenica. Proteins placed by automatic annotation (unreviewed entries).

Sub-pathway: (S)-malate from isocitrate
Step 1 of 2: isocitrate lyase (EC 4.1.3.1). Genes: ICL (AXF42_Ash018503, A0A2H9ZZI2)
  D-threo-isocitrate = glyoxylate + succinate [RHEA:13245]
Step 2 of 2: malate synthase (EC 2.3.3.9). Genes: AXF42_Ash018298 (A0A2I0B2Q3)
  glyoxylate + acetyl-CoA + H2O = (S)-malate + CoA + H(+) [RHEA:18181]

Pathway: glyoxylate cycle (carbohydrate metabolism) in Apostasia shenzhenica.
